A KEGG organism pathway
Organism: Helicovermis profundi (Prokaryotes > Bacteria > Clostridia > Helicovermis)
Derived from the reference map by orthology, which does not show that the pathway is active here.

## Reaction sequence 1
(1) IMP => Xanthosine 5'-phosphate. IMP + NAD+ + H2O <=> Xanthosine 5'-phosphate + NADH + H+ (R01130, EC 1.1.1.205). Catalysed by IMP dehydrogenase: guaB (HLPR_07120).
(2) Xanthosine 5'-phosphate => GMP. ATP + Xanthosine 5'-phosphate + Ammonia <=> AMP + Diphosphate + GMP (R01230, EC 6.3.5.2). Catalysed by GMP synthase (glutamine-hydrolysing): guaA (HLPR_07130). Alternatively: ATP + Xanthosine 5'-phosphate + L-Glutamine + H2O <=> AMP + Diphosphate + GMP + L-Glutamate (R01231, EC 6.3.5.2). Catalysed by GMP synthase (glutamine-hydrolysing): guaA.
(3) GMP <=> GDP. ATP + GMP <=> ADP + GDP (R00332, EC 2.7.4.8). Catalysed by guanylate kinase: gmk (HLPR_18030).
(4) GDP <=> GTP. ATP + GDP <=> ADP + GTP (R00330, EC 2.7.4.6). Catalysed by nucleoside-diphosphate kinase: ndk (HLPR_24190).

## Reaction sequence 2
(1) IMP => N6-(1,2-Dicarboxyethyl)-AMP. GTP + IMP + L-Aspartate <=> GDP + Orthophosphate + N6-(1,2-Dicarboxyethyl)-AMP (R01135, EC 6.3.4.4). Catalysed by adenylosuccinate synthase: HLPR_27360.
(2) N6-(1,2-Dicarboxyethyl)-AMP => AMP. N6-(1,2-Dicarboxyethyl)-AMP <=> Fumarate + AMP (R01083, EC 4.3.2.2). Catalysed by adenylosuccinate lyase: purB (HLPR_14230).
(3) AMP <=> ADP. ATP + AMP <=> 2 ADP (R00127, EC 2.7.4.3). Catalysed by adenylate kinase: HLPR_24370.
(4) ADP <=> ATP. ATP + NDP <=> ADP + Nucleoside triphosphate (R00331, EC 2.7.4.6). Catalysed by nucleoside-diphosphate kinase: ndk.

## Reaction sequence 3 (genes listed for only part of it)
(1) 5-Phospho-alpha-D-ribose 1-diphosphate + L-Glutamine => 5-Phosphoribosylamine. 5-Phosphoribosylamine + Diphosphate + L-Glutamate <=> L-Glutamine + 5-Phospho-alpha-D-ribose 1-diphosphate + H2O (R01072, EC 2.4.2.14). Catalysed by amidophosphoribosyltransferase: purF (HLPR_07470).
(2) 5-Phosphoribosylamine => 5'-Phosphoribosylglycinamide. ATP + 5-Phosphoribosylamine + Glycine <=> ADP + Orthophosphate + 5'-Phosphoribosylglycinamide (R04144, EC 6.3.4.13). Catalysed by phosphoribosylamine---glycine ligase: purD (HLPR_07510).
(3) 5'-Phosphoribosylglycinamide => 5'-Phosphoribosyl-N-formylglycinamide. 10-Formyltetrahydrofolate + 5'-Phosphoribosylglycinamide <=> Tetrahydrofolate + 5'-Phosphoribosyl-N-formylglycinamide (R04325, EC 2.1.2.2). Catalysed by phosphoribosylglycinamide formyltransferase 1: purN (HLPR_07490).
(4) 5'-Phosphoribosyl-N-formylglycinamide => 2-(Formamido)-N1-(5'-phosphoribosyl)acetamidine. ATP + 5'-Phosphoribosyl-N-formylglycinamide + L-Glutamine + H2O <=> ADP + Orthophosphate + 2-(Formamido)-N1-(5'-phosphoribosyl)acetamidine + L-Glutamate (R04463, EC 6.3.5.3). Catalysed by phosphoribosylformylglycinamidine synthase: HLPR_07440.
(5) 2-(Formamido)-N1-(5'-phosphoribosyl)acetamidine => Aminoimidazole ribotide. ATP + 2-(Formamido)-N1-(5'-phosphoribosyl)acetamidine <=> ADP + Orthophosphate + Aminoimidazole ribotide (R04208, EC 6.3.3.1). Catalysed by phosphoribosylformylglycinamidine cyclo-ligase: purM (HLPR_07480).
(6) Aminoimidazole ribotide => 5-Carboxyamino-1-(5-phospho-D-ribosyl)imidazole. Reaction R07404. No gene is listed for this step.
(7) 5-Carboxyamino-1-(5-phospho-D-ribosyl)imidazole <=> 1-(5-Phospho-D-ribosyl)-5-amino-4-imidazolecarboxylate (R07405, EC 5.4.99.18). Catalysed by 5-(carboxyamino)imidazole ribonucleotide mutase: purE (HLPR_07450).
(8) 1-(5-Phospho-D-ribosyl)-5-amino-4-imidazolecarboxylate <=> 1-(5'-Phosphoribosyl)-5-amino-4-(N-succinocarboxamide)-imidazole. ATP + 1-(5-Phospho-D-ribosyl)-5-amino-4-imidazolecarboxylate + L-Aspartate <=> ADP + Orthophosphate + 1-(5'-Phosphoribosyl)-5-amino-4-(N-succinocarboxamide)-imidazole (R04591, EC 6.3.2.6). Catalysed by phosphoribosylaminoimidazole-succinocarboxamide synthase: HLPR_07460.
(9) 1-(5'-Phosphoribosyl)-5-amino-4-(N-succinocarboxamide)-imidazole <=> 1-(5'-Phosphoribosyl)-5-amino-4-imidazolecarboxamide. 1-(5'-Phosphoribosyl)-5-amino-4-(N-succinocarboxamide)-imidazole <=> Fumarate + 1-(5'-Phosphoribosyl)-5-amino-4-imidazolecarboxamide (R04559, EC 4.3.2.2). Catalysed by adenylosuccinate lyase: purB.
(10) 1-(5'-Phosphoribosyl)-5-amino-4-imidazolecarboxamide => 1-(5'-Phosphoribosyl)-5-formamido-4-imidazolecarboxamide. 10-Formyltetrahydrofolate + 1-(5'-Phosphoribosyl)-5-amino-4-imidazolecarboxamide <=> Tetrahydrofolate + 1-(5'-Phosphoribosyl)-5-formamido-4-imidazolecarboxamide (R04560, EC 2.1.2.3). Catalysed by phosphoribosylaminoimidazolecarboxamide formyltransferase / IMP cyclohydrolase: purH (HLPR_07500).
(11) 1-(5'-Phosphoribosyl)-5-formamido-4-imidazolecarboxamide <=> IMP. IMP + H2O <=> 1-(5'-Phosphoribosyl)-5-formamido-4-imidazolecarboxamide (R01127, EC 3.5.4.10). Catalysed by phosphoribosylaminoimidazolecarboxamide formyltransferase / IMP cyclohydrolase: purH.

## Reaction sequence 4 (genes listed for only part of it)
(1) GMP => Guanosine. Reaction R01227. No gene is listed for this step.
(2) Guanosine <=> Guanine. Guanosine + Orthophosphate <=> Guanine + alpha-D-Ribose 1-phosphate (R02147, EC 2.4.2.1). Catalysed by purine-nucleoside phosphorylase: HLPR_13390; purine-nucleoside phosphorylase: deoD (HLPR_10040); purine-nucleoside/S-methyl-5'-thioadenosine phosphorylase / adenosine deaminase: pgeF (HLPR_18220).
(3) Guanine => Xanthine. Guanine + H2O <=> Xanthine + Ammonia (R01676, EC 3.5.4.3). Catalysed by guanine deaminase: HLPR_12580.
(4) Xanthine => Urate. Reaction R02103 or R02107. No gene is listed for this step.

## Further reactions
  Adenosine => Inosine. Adenosine + H2O <=> Inosine + Ammonia (R01560, EC 3.5.4.4). Catalysed by adenosine deaminase: add (HLPR_21170); purine-nucleoside/S-methyl-5'-thioadenosine phosphorylase / adenosine deaminase: pgeF.
  Inosine <=> Hypoxanthine. Inosine + Orthophosphate <=> Hypoxanthine + alpha-D-Ribose 1-phosphate (R01863, EC 2.4.2.1). Catalysed by purine-nucleoside phosphorylase: HLPR_13390; purine-nucleoside phosphorylase: deoD; purine-nucleoside/S-methyl-5'-thioadenosine phosphorylase / adenosine deaminase: pgeF.
  (S)-Allantoin <=> Allantoate. (S)-Allantoin + H2O <=> Allantoate (R02425, EC 3.5.2.5). Catalysed by allantoinase: allB (HLPR_02770).
  D-Ribose 5-phosphate => 5-Phospho-alpha-D-ribose 1-diphosphate. ATP + D-Ribose 5-phosphate <=> AMP + 5-Phospho-alpha-D-ribose 1-diphosphate (R01049, EC 2.7.6.1). Catalysed by ribose-phosphate pyrophosphokinase: HLPR_02230.
  1-(5'-Phosphoribosyl)-5-amino-4-imidazolecarboxamide <=> 5-Amino-4-imidazolecarboxyamide. 1-(5'-Phosphoribosyl)-5-amino-4-imidazolecarboxamide + Diphosphate <=> 5-Amino-4-imidazolecarboxyamide + 5-Phospho-alpha-D-ribose 1-diphosphate (R04378, EC 2.4.2.7). Catalysed by adenine phosphoribosyltransferase: HLPR_14500.
  Adenine => Hypoxanthine. Adenine + H2O <=> Hypoxanthine + Ammonia (R01244, EC 3.5.4.2). Catalysed by adenine deaminase: ade_1 (HLPR_02870), ade_2 (HLPR_02920).
  Hypoxanthine => IMP. IMP + Diphosphate <=> Hypoxanthine + 5-Phospho-alpha-D-ribose 1-diphosphate (R01132, EC 2.4.2.8). Catalysed by hypoxanthine phosphoribosyltransferase: hpt_1 (HLPR_17520), hpt_2 (HLPR_19460).
  Adenine <=> Deoxyadenosine. Deoxyadenosine + Orthophosphate <=> Adenine + 2-Deoxy-D-ribose 1-phosphate (R02557, EC 2.4.2.1). Catalysed by purine-nucleoside phosphorylase: HLPR_13390; purine-nucleoside phosphorylase: deoD.
  dAMP <=> dADP. ATP + dAMP <=> ADP + dADP (R01547, EC 2.7.4.3). Catalysed by adenylate kinase: HLPR_24370.
  dADP <=> dATP. ATP + dADP <=> ADP + dATP (R01137, EC 2.7.4.6). Catalysed by nucleoside-diphosphate kinase: ndk.
  Deoxyadenosine => Deoxyinosine. Deoxyadenosine + H2O <=> Deoxyinosine + Ammonia (R02556, EC 3.5.4.4). Catalysed by adenosine deaminase: add.
  Deoxyinosine <=> Hypoxanthine. Deoxyinosine + Orthophosphate <=> Hypoxanthine + 2-Deoxy-D-ribose 1-phosphate (R02748, EC 2.4.2.1). Catalysed by purine-nucleoside phosphorylase: HLPR_13390; purine-nucleoside phosphorylase: deoD.
  AMP <=> Adenine. AMP + Diphosphate <=> Adenine + 5-Phospho-alpha-D-ribose 1-diphosphate (R00190, EC 2.4.2.7). Catalysed by adenine phosphoribosyltransferase: HLPR_14500.
  Adenosine <=> Adenine. Adenosine + Orthophosphate <=> Adenine + alpha-D-Ribose 1-phosphate (R01561, EC 2.4.2.1). Catalysed by purine-nucleoside phosphorylase: HLPR_13390; purine-nucleoside phosphorylase: deoD; purine-nucleoside/S-methyl-5'-thioadenosine phosphorylase / adenosine deaminase: pgeF.
  Xanthine => Xanthosine 5'-phosphate. Xanthosine 5'-phosphate + Diphosphate <=> Xanthine + 5-Phospho-alpha-D-ribose 1-diphosphate (R02142, EC 2.4.2.22, 2.4.2.8). Catalysed by hypoxanthine phosphoribosyltransferase: hpt_1, hpt_2; xanthine phosphoribosyltransferase: HLPR_14690.
  Xanthosine <=> Xanthine. Xanthosine + Orthophosphate <=> Xanthine + alpha-D-Ribose 1-phosphate (R02297, EC 2.4.2.1). Catalysed by purine-nucleoside phosphorylase: HLPR_13390; purine-nucleoside phosphorylase: deoD.
  Carbamoyl phosphate => HCO3- + Ammonia. ATP + Ammonia + HCO3- <=> ADP + Carbamoyl phosphate + H2O (R00150, EC 2.7.2.2). Catalysed by carbamate kinase: arcC (HLPR_02070).
  ATP => ADP. ATP + H2O <=> ADP + Orthophosphate (R00086, EC 3.6.1.15). Catalysed by nucleoside-triphosphatase: HLPR_12140.
  ATP => dATP. ATP + Formate <=> dATP + CO2 + H2O (R11634, EC 1.1.98.6). Catalysed by ribonucleoside-triphosphate reductase (formate): HLPR_00410.
  Guanine => GMP. GMP + Diphosphate <=> Guanine + 5-Phospho-alpha-D-ribose 1-diphosphate (R01229, EC 2.4.2.22, 2.4.2.8). Catalysed by hypoxanthine phosphoribosyltransferase: hpt_1, hpt_2; xanthine phosphoribosyltransferase: HLPR_14690.
  dGDP <=> dGTP. ATP + dGDP <=> ADP + dGTP (R01857, EC 2.7.4.6). Catalysed by nucleoside-diphosphate kinase: ndk.
  dGTP => dGMP. dGTP + H2O <=> dGMP + Diphosphate (R01855, EC 3.6.1.-). Catalysed by XTP/dITP diphosphohydrolase: HLPR_21910.
  dGMP <=> dGDP. ATP + dGMP <=> ADP + dGDP (R02090, EC 2.7.4.8). Catalysed by guanylate kinase: gmk.
  N6-Succino-2-amino-2'-deoxyadenylate => dZMP. N6-Succino-2-amino-2'-deoxyadenylate <=> dZMP + Fumarate (R12851, EC 4.3.2.2). Catalysed by adenylosuccinate lyase: purB.
  dZMP => dZDP. dZMP + ATP <=> dZDP + ADP (R12852, EC 2.7.4.8). Catalysed by guanylate kinase: gmk.
  dZDP => dZTP. dZDP + ATP <=> dZTP + ADP (R12853, EC 2.7.4.6). Catalysed by nucleoside-diphosphate kinase: ndk.
  Deoxyguanosine <=> Guanine. Deoxyguanosine + Orthophosphate <=> Guanine + 2-Deoxy-D-ribose 1-phosphate (R01969, EC 2.4.2.1). Catalysed by purine-nucleoside phosphorylase: HLPR_13390; purine-nucleoside phosphorylase: deoD.
  dGTP => Deoxyguanosine. dGTP + H2O <=> Deoxyguanosine + Triphosphate (R01856, EC 3.1.5.1). Catalysed by dGTPase: HLPR_04660, HLPR_19950.
  GTP => Guanosine 3'-diphosphate 5'-triphosphate. ATP + GTP <=> AMP + Guanosine 3'-diphosphate 5'-triphosphate (R00429, EC 2.7.6.5). Catalysed by GTP diphosphokinase / guanosine-3',5'-bis(diphosphate) 3'-diphosphatase: HLPR_14490; GTP pyrophosphokinase: HLPR_04420.
  Guanosine 3'-diphosphate 5'-triphosphate <=> Guanosine 3',5'-bis(diphosphate). Guanosine 3'-diphosphate 5'-triphosphate + H2O <=> Guanosine 3',5'-bis(diphosphate) + Orthophosphate (R03409, EC 3.6.1.11, 3.6.1.40). Catalysed by exopolyphosphatase / guanosine-5'-triphosphate,3'-diphosphate pyrophosphatase: HLPR_02350.
  Guanosine 3',5'-bis(diphosphate) <=> GDP. Guanosine 3',5'-bis(diphosphate) + H2O <=> GDP + Diphosphate (R00336, EC 3.1.7.2). Catalysed by GTP diphosphokinase / guanosine-3',5'-bis(diphosphate) 3'-diphosphatase: HLPR_14490.
  GTP => dGTP. GTP + Formate <=> dGTP + CO2 + H2O (R11633, EC 1.1.98.6). Catalysed by ribonucleoside-triphosphate reductase (formate): HLPR_00410.
  IDP <=> ITP. ATP + IDP <=> ADP + ITP (R00722, EC 2.7.4.6). Catalysed by nucleoside-diphosphate kinase: ndk.
  ITP => IMP. ITP + H2O <=> IMP + Diphosphate (R00720, EC 3.6.1.66). Catalysed by XTP/dITP diphosphohydrolase: HLPR_21910.
  alpha-D-Ribose 1-phosphate <=> D-Ribose 5-phosphate (R01057, EC 5.4.2.2, 5.4.2.7). Catalysed by phosphoglucomutase: HLPR_25570; phosphopentomutase: HLPR_13380.
  XTP => Xanthosine 5'-phosphate. XTP + H2O <=> Xanthosine 5'-phosphate + Diphosphate (R02720, EC 3.6.1.66). Catalysed by XTP/dITP diphosphohydrolase: HLPR_21910.
  dIDP <=> dITP. ATP + dIDP <=> ADP + dITP (R03530, EC 2.7.4.6). Catalysed by nucleoside-diphosphate kinase: ndk.
  dITP => 2'-Deoxyinosine 5'-phosphate. dITP + H2O <=> 2'-Deoxyinosine 5'-phosphate + Diphosphate (R03531, EC 3.6.1.66). Catalysed by XTP/dITP diphosphohydrolase: HLPR_21910.
  2',3'-Cyclic AMP => 3'-AMP. 2',3'-Cyclic AMP + H2O <=> 3'-AMP (R03537, EC 3.1.4.16). Catalysed by 2',3'-cyclic-nucleotide 2'-phosphodiesterase / 3'-nucleotidase: HLPR_08350.
  3'-AMP => Adenosine. 3'-AMP + H2O <=> Adenosine + Orthophosphate (R01562, EC 3.1.3.6). Catalysed by 2',3'-cyclic-nucleotide 2'-phosphodiesterase / 3'-nucleotidase: HLPR_08350.
  2',3'-Cyclic GMP => Guanosine 3'-phosphate. 2',3'-Cyclic GMP + H2O <=> Guanosine 3'-phosphate (R05135, EC 3.1.4.16). Catalysed by 2',3'-cyclic-nucleotide 2'-phosphodiesterase / 3'-nucleotidase: HLPR_08350.
  Guanosine 3'-phosphate => Guanosine. Guanosine 3'-phosphate + H2O <=> Guanosine + Orthophosphate (R02148, EC 3.1.3.6). Catalysed by 2',3'-cyclic-nucleotide 2'-phosphodiesterase / 3'-nucleotidase: HLPR_08350.

The pathway described above: Purine metabolism - Helicovermis profundi
KEGG pathway hprf00230
Class: Metabolism > Nucleotide metabolism

## Modules complete in this genome
  Adenine ribonucleotide biosynthesis, IMP => ADP,ATP (M00049)
  Guanine ribonucleotide biosynthesis, IMP => GDP,GTP (M00050)
  PRPP biosynthesis, ribose-5P => PRPP (M00005)
